Pathway: Arginine biosynthesis - Pandoraea norimbergensis
KEGG pathway pnr00220
Organism: Pandoraea norimbergensis (Prokaryotes > Bacteria > Betaproteobacteria > Pandoraea)
Projected from a reference pathway through KEGG orthologs, so not all of it need apply to this organism.
Class: Metabolism > Amino acid metabolism

Ornithine biosynthesis, glutamate => ornithine (module M00028, complete in this genome):
1. L-Glutamate => N-Acetyl-L-glutamate. Acetyl-CoA + L-Glutamate <=> CoA + N-Acetyl-L-glutamate (R00259, EC 2.3.1.1). Catalysed by glutamate N-acetyltransferase / amino-acid N-acetyltransferase: AT302_05210; amino-acid N-acetyltransferase: AT302_22920.
2. N-Acetyl-L-glutamate => N-Acetyl-L-glutamate 5-phosphate. ATP + N-Acetyl-L-glutamate <=> ADP + N-Acetyl-L-glutamate 5-phosphate (R02649, EC 2.7.2.8). Catalysed by acetylglutamate kinase: AT302_09205.
3. N-Acetyl-L-glutamate 5-phosphate => N-Acetyl-L-glutamate 5-semialdehyde. N-Acetyl-L-glutamate 5-semialdehyde + Orthophosphate + NADP+ <=> N-Acetyl-L-glutamate 5-phosphate + NADPH + H+ (R03443, EC 1.2.1.38). Catalysed by N-acetyl-gamma-glutamyl-phosphate reductase: AT302_12805, AT302_00090.
4. N-Acetyl-L-glutamate 5-semialdehyde => N-Acetylornithine. N-Acetylornithine + 2-Oxoglutarate <=> N-Acetyl-L-glutamate 5-semialdehyde + L-Glutamate (R02283, EC 2.6.1.11). Catalysed by acetylornithine/N-succinyldiaminopimelate aminotransferase: AT302_02605.
5. N-Acetylornithine => L-Ornithine. N-Acetylornithine + H2O <=> Acetate + L-Ornithine (R00669, EC 3.5.1.16). Catalysed by acetylornithine deacetylase: AT302_17845, AT302_00035. Alternatively: N-Acetylornithine + L-Glutamate <=> L-Ornithine + N-Acetyl-L-glutamate (R02282, EC 2.3.1.35). Catalysed by glutamate N-acetyltransferase / amino-acid N-acetyltransferase: AT302_05210.

Arginine biosynthesis, ornithine => arginine (module M00844, complete in this genome):
1. Carbamoyl phosphate + L-Ornithine => L-Citrulline. Carbamoyl phosphate + L-Ornithine <=> Orthophosphate + L-Citrulline (R01398, EC 2.1.3.3). Catalysed by ornithine carbamoyltransferase: AT302_02920.
2. L-Citrulline + L-Aspartate => N-(L-Arginino)succinate. ATP + L-Citrulline + L-Aspartate <=> AMP + Diphosphate + N-(L-Arginino)succinate (R01954, EC 6.3.4.5). Catalysed by argininosuccinate synthase: AT302_09900.
3. N-(L-Arginino)succinate => L-Arginine + Fumarate. N-(L-Arginino)succinate <=> Fumarate + L-Arginine (R01086, EC 4.3.2.1). Catalysed by argininosuccinate lyase: AT302_20340, AT302_20725, AT302_20890, AT302_00535.

Arginine biosynthesis, glutamate => acetylcitrulline => arginine (module M00845, partly present):
1. L-Glutamate => N-Acetyl-L-glutamate. Reaction R00259 (AT302_05210, AT302_22920), as in step 1 of module M00028.
2. N-Acetyl-L-glutamate => N-Acetyl-L-glutamate 5-phosphate. Reaction R02649 (AT302_09205), as in step 2 of module M00028.
3. N-Acetyl-L-glutamate 5-phosphate => N-Acetyl-L-glutamate 5-semialdehyde. Reaction R03443 (AT302_12805, AT302_00090), as in step 3 of module M00028.
4. N-Acetyl-L-glutamate 5-semialdehyde => N-Acetylornithine. Reaction R02283 (AT302_02605), as in step 4 of module M00028.
5. N-Acetylornithine + Carbamoyl phosphate => N-Acetyl-L-citrulline. Carbamoyl phosphate + N-Acetylornithine <=> Orthophosphate + N-Acetyl-L-citrulline (R07245, EC 2.1.3.9). Catalysed by N-acetylornithine carbamoyltransferase: AT302_10830.
6. N-Acetyl-L-citrulline => L-Citrulline. N-Acetyl-L-citrulline + H2O <=> Acetate + L-Citrulline (R09107, EC 3.5.1.16). Catalysed by acetylornithine deacetylase: AT302_17845, AT302_00035.
7. L-Citrulline + L-Aspartate => N-(L-Arginino)succinate. Reaction R01954 (AT302_09900), as in step 2 of module M00844.
8. N-(L-Arginino)succinate => L-Arginine + Fumarate. Reaction R01086 (AT302_20340, AT302_20725, AT302_20890, AT302_00535), as in step 3 of module M00844.

Ornithine-ammonia cycle (module M00978, partly present):
1. Ammonia => L-Glutamine. ATP + L-Glutamate + Ammonia <=> ADP + Orthophosphate + L-Glutamine (R00253, EC 6.3.1.2). Catalysed by glutamine synthetase: AT302_23560.
2. L-Glutamine => Carbamoyl phosphate. 2 ATP + L-Glutamine + HCO3- + H2O <=> 2 ADP + Orthophosphate + L-Glutamate + Carbamoyl phosphate (R00575, EC 6.3.5.5). Catalysed by carbamoyl-phosphate synthase large subunit: AT302_15665; carbamoyl-phosphate synthase small subunit: AT302_15655.
3. Carbamoyl phosphate => L-Citrulline. Reaction R01398 (AT302_02920), as in step 1 of module M00844.
4. L-Citrulline => N-(L-Arginino)succinate. Reaction R01954 (AT302_09900), as in step 2 of module M00844.
5. N-(L-Arginino)succinate => L-Arginine. Reaction R01086 (AT302_20340, AT302_20725, AT302_20890, AT302_00535), as in step 3 of module M00844.
6. L-Arginine => CO2 + Ammonia. Reaction R13308. No gene is listed for this step.

Further reactions:
* L-Glutamate <=> Ammonia. L-Glutamate + NAD+ + H2O <=> 2-Oxoglutarate + Ammonia + NADH + H+ (R00243, EC 1.4.1.2, 1.4.1.3). Catalysed by glutamate dehydrogenase (NAD(P)+): AT302_12750; glutamate dehydrogenase: AT302_15420.
* L-Glutamate <=> Ammonia. L-Glutamate + NADP+ + H2O <=> 2-Oxoglutarate + Ammonia + NADPH + H+ (R00248, EC 1.4.1.3). Catalysed by glutamate dehydrogenase (NAD(P)+): AT302_12750.
* L-Glutamine => Ammonia. L-Glutamine + H2O <=> L-Glutamate + Ammonia (R00256, EC 6.3.5.5). Catalysed by carbamoyl-phosphate synthase large subunit: AT302_15665; carbamoyl-phosphate synthase small subunit: AT302_15655.
* Urea <=> Urea-1-carboxylate. ATP + Urea + HCO3- <=> ADP + Orthophosphate + Urea-1-carboxylate (R00774, EC 6.3.4.6). Catalysed by urea/guanidine carboxylase: AT302_20925.
* Urea-1-carboxylate => CO2. Urea-1-carboxylate + H2O <=> 2 CO2 + 2 Ammonia (R00005, EC 3.5.1.54). Catalysed by allophanate hydrolase: AT302_20920.
* Urea => Ammonia + HCO3-. Urea + 2 H2O <=> HCO3- + 2 Ammonia (R13420, EC 3.5.1.5). Catalysed by urease subunit alpha: AT302_09470; urease subunit beta: AT302_09475; urease subunit gamma: AT302_09485.
* 2-Oxoglutarate => L-Glutamate. L-Alanine + 2-Oxoglutarate <=> Pyruvate + L-Glutamate (R00258, EC 2.6.1.2). Catalysed by alanine-synthesizing transaminase: AT302_22610.
* 2-Oxoglutarate => L-Glutamate. L-Aspartate + 2-Oxoglutarate <=> Oxaloacetate + L-Glutamate (R00355, EC 2.6.1.1). Catalysed by aspartate aminotransferase: AT302_16630.

Modules complete in this genome:
* Ornithine biosynthesis, glutamate => ornithine (M00028)
* Arginine biosynthesis, ornithine => arginine (M00844)
